Organism: Fragaria vesca
Source: MapMan bin assignment (PLAZA 5.0)

Genes assigned to this bin (3):
- FvH4_3g41490
- FvH4_7g04351
- FvH4_7g33010

MapMan bin: Protein homeostasis > protein quality control > ribosome-associated chaperone activities > NAC chaperone heterodimer > subunit alpha
Identifier: 19.1.2.1.1
Parent bin: Protein homeostasis > protein quality control > ribosome-associated chaperone activities > NAC chaperone heterodimer
